One subsystem of EMBL GEMs Lactobacillus coryniformis subsp coryniformis KCTC 3167 DSM 20001, a genome-scale metabolic model of Lactobacillus coryniformis subsp coryniformis KCTC 3167 DSM 20001: 3 reactions and 3 genes.
The model file names no subsystems; reactions are grouped by the subsystem or pathway that their identifiers have in BiGG, VMH, KEGG or MetaCyc, so a group may be only a fragment of its pathway.

- H+ + Nicotinamide adenine dinucleotide phosphate - reduced + Succinic semialdehyde <=> Gamma-hydroxybutyrate + Nicotinamide adenine dinucleotide phosphate in the cytosol. Gamma-hydroxybutyrate dehydrogenase (NADPH) (EC 1.1.1.-, 1.1.1.), encoded by WP_010009380.1.
- Myo-Inositol + Nicotinamide adenine dinucleotide => H+ + Nicotinamide adenine dinucleotide - reduced + 2-Inosose in the cytosol. Inositol 2-dehydrogenase (EC 1.1.1.18), encoded by WP_010010339.1.
- ATP + Phosphate + Pyruvate => AMP + H+ + Phosphoenolpyruvate + Diphosphate in the cytosol. Pyruvate,phosphate dikinase. (EC 2.7.9.1), encoded by WP_010011250.1.

Genes: WP_010009380.1, WP_010010339.1, WP_010011250.1

Subsystem: Central Metabolism